Pathway: Carbapenem biosynthesis - Zygosaccharomyces rouxii
KEGG pathway zro00332
Organism: Zygosaccharomyces rouxii (Eukaryotes > Fungi > Ascomycetes > Saccharomycetes)
Genes are placed on KEGG's reference pathway by orthology. The organism may not use every step.
Class: Metabolism > Biosynthesis of other secondary metabolites

[Reactions]
L-Glutamate => L-Glutamyl 5-phosphate. ATP + L-Glutamate <=> ADP + L-Glutamyl 5-phosphate (R00239, EC 2.7.2.11). Catalysed by glutamate 5-kinase: ZYRO0C13794g.
L-Glutamyl 5-phosphate => L-Glutamate 5-semialdehyde. L-Glutamate 5-semialdehyde + Orthophosphate + NADP+ <=> L-Glutamyl 5-phosphate + NADPH + H+ (R03313, EC 1.2.1.41). Catalysed by glutamate-5-semialdehyde dehydrogenase: ZYRO0D05148g.
